Organism: Drosophila melanogaster

Ligands in cell-cell communication lists:
1. CG13744: listed by FlyPhoneDB2; other; moderate rank; prediction
2. CG14507: listed by FlyPhoneDB2; other; moderate rank; prediction
3. galectin: listed by FlyPhoneDB2; other; moderate rank; prediction
4. hh (Protein hedgehog): listed by FlyPhoneDB2; other; moderate rank; prediction

Receptor: uif